AGORA2 Bacteroides finegoldii ERR1022298: Glyoxylate and dicarboxylate metabolism
Organism: Bacteroides finegoldii ERR1022298
4 reactions and 4 genes.

1. Glycolate dehydrogenase (NAD) (GLYCLTDx), EC 1.1.1.26
   glyoxylate + H+ + NADH => glycolate + NAD+  (cytosol)
   Genes: ERR1022298.contigs.RAST.CDS.2525 and ERR1022298.contigs.RAST.CDS.2525

2. Glycolate Dehydrogenase (NADP) (GLYCLTDy), EC 1.1.1.79
   glyoxylate + H+ + NADPH => glycolate + NADP+  (cytosol)
   Genes: ERR1022298.contigs.RAST.CDS.2525 and ERR1022298.contigs.RAST.CDS.2525

3. lacaldehyde reductase (S-propane-1,2-diol forming) (LCARS), EC 1.1.1.77
   H+ + (S)-lactaldehyde + NADH <=> (S)-propane-1,2-diol + NAD+  (cytosol)
   Genes: ERR1022298.contigs.RAST.CDS.302

4. Phosphoglycolate Phosphatase (PGLYCP), EC 3.1.3.18
   2-phosphonatoglycolate(3-) + H2O => glycolate + phosphate  (cytosol)
   Genes: ERR1022298.contigs.RAST.CDS.3487 or ERR1022298.contigs.RAST.CDS.3560

Genes: ERR1022298.contigs.RAST.CDS.2525, ERR1022298.contigs.RAST.CDS.302, ERR1022298.contigs.RAST.CDS.3487, ERR1022298.contigs.RAST.CDS.3560